DNA replication in Oenococcus kitaharae DSM 17330

Class: Genetic information processing. Proteins placed by automatic annotation (unreviewed entries).

Member: ribonucleoside-diphosphate reductase (EC 1.17.4.1). Genes: OKIT_0363 (G9WJ36), OKIT_0364 (G9WJ37)
  a 2'-deoxyribonucleoside 5'-diphosphate + [thioredoxin]-disulfide + H2O = a ribonucleoside 5'-diphosphate + [thioredoxin]-dithiol [RHEA:23252]
